Organism: Ktedonobacter racemifer DSM 44963. Proteins placed by automatic annotation (unreviewed entries).

Sub-pathway: protoheme from protoporphyrin-IX
Step 1 of 1: protoporphyrin ferrochelatase (EC 4.98.1.1); coproporphyrin ferrochelatase (EC 4.99.1.9). Genes: hemH (Krac_12361, D6TGL6), hemH (Krac_1479, D6U1W4)
  heme b + 2 H(+) = protoporphyrin IX + Fe(2+) [RHEA:22584]
  Fe-coproporphyrin III + 2 H(+) = coproporphyrin III + Fe(2+) [RHEA:49572]

Pathway: protoheme biosynthesis (porphyrin-containing compound metabolism) in Ktedonobacter racemifer DSM 44963.
